One subsystem of Corynebacterium-Pseudopelargi (paromita98/RECONSTRUCTION-OF-GENOME-SCALE-METABOLIC-MODEL), a genome-scale metabolic model of Corynebacterium pseudopelargi: 21 reactions and 3 genes.

1. D-Ribose 1,5-phosphomutase, EC 5.4.2.2, 2.7.5.1
   Ribose 1-phosphate ⇌ ribose-5-phosphate  (cytosol)
   Genes: NZ_CP033898_1_1819959_1818619

2. ATP:beta-D-glucose 6-phosphotransferase, EC 2.7.1.1, 2.7.1.2
   ATP + beta-D-Glucose → H+ + ADP + beta-D-Glucose 6-phosphate  (cytosol)

3. alpha-D-glucose 1,6-phosphomutase, EC 5.4.2.2, 2.7.5.1
   Glucose-1-phosphate ⇌ beta-D-Glucose 6-phosphate  (cytosol)
   Genes: NZ_CP033898_1_1819959_1818619

4. alpha-D-Hexose 1-phosphate 1,6-phosphomutase, EC 5.4.2.2, 2.7.5.1
   alpha-D-Hexose 1-phosphate ⇌ alpha-D-Hexose 6-phosphate  (cytosol)
   Genes: NZ_CP033898_1_1819959_1818619

5. 1,4-alpha-D-Glucan:orthophosphate alpha-D-glucosyltransferase, EC 2.4.1.1
   Phosphate + Starch → Glucose-1-phosphate + Amylose  (cytosol)
   Genes: NZ_CP033898_1_871390_869060

6. alpha-D-Glucose 1-phosphate 1,6-phosphomutase, EC 5.4.2.2, 2.7.5.1
   Glucose-1-phosphate ⇌ D-glucose-6-phosphate  (cytosol)
   Genes: NZ_CP033898_1_1819959_1818619

7. glycogen phosphorylase, EC 2.4.1.1
   Phosphate + branching glycogen ⇌ Glucose-1-phosphate + glycogen(n-1)branch  (cytosol)
   Genes: NZ_CP033898_1_871390_869060

8. Amylomaltase (maltotriose), EC 2.4.1.25, 2.4.1.3
   Maltose + Amylotriose ⇌ D-Glucose + Maltotetraose  (cytosol)
   Genes: NZ_CP033898_1_666581_664611

9. ATP:D-glucose 6-phosphotransferase, EC 2.7.1.1, 2.7.1.2
   D-Glucose + ATP → H+ + ADP + D-glucose-6-phosphate  (cytosol)

10. Amylomaltase (maltotetraose), EC 2.4.1.25, 2.4.1.3
   Maltose + Maltotetraose ⇌ D-Glucose + Maltopentaose  (cytosol)
   Genes: NZ_CP033898_1_666581_664611

11. Amylomaltase (maltopentaose), EC 2.4.1.25, 2.4.1.3
   Maltose + Maltopentaose ⇌ D-Glucose + Maltohexaose  (cytosol)
   Genes: NZ_CP033898_1_666581_664611

12. Amylomaltase (maltohexaose), EC 2.4.1.25, 2.4.1.3
   Maltose + Maltohexaose ⇌ D-Glucose + Maltoheptaose  (cytosol)
   Genes: NZ_CP033898_1_666581_664611

13. D-Ribose 1,5-phosphomutase, EC 5.4.2.2, 2.7.5.1
   Ribose 1-phosphate ⇌ alpha-D-Ribose 5-phosphate  (cytosol)
   Genes: NZ_CP033898_1_1819959_1818619

14. ATP:alpha-D-glucose 6-phosphotransferase, EC 2.7.1.1, 2.7.1.2
   ATP + ALPHA-D-GLUCOSE → H+ + ADP + 6-O-phosphonato-alpha-D-glucopyranose  (cytosol)

15. R06185, EC 2.4.1.1
   Phosphate + Dextrin → Glucose-1-phosphate + Amylose  (cytosol)
   Genes: NZ_CP033898_1_871390_869060

16. gamma-amylase (exo, acting on n=27 starch), EC 3.2.1.3
   starch (n=27, 3xalpha1-6, 23xalpha1-4)-e0 + 26 H2O → 27 D-Glucose  (extracellular space)

17. gamma-amylase (exo, acting on maltotridecaose), EC 3.2.1.3
   12 H2O + Maltotridecaose-e0 → 13 D-Glucose  (extracellular space)

18. gamma-amylase (exo, acting on Maltoundecaose), EC 3.2.1.3
   10 H2O + Maltoundecaose-e0 → 11 D-Glucose  (extracellular space)

19. gamma-amylase (exo, acting on Maltooctaose), EC 3.2.1.3
   7 H2O + Maltooctaose-e0 → 8 D-Glucose  (extracellular space)

20. gamma-amylase (exo, acting on Maltohexaose), EC 3.2.1.3
   5 H2O + Maltohexaose-e0 → 6 D-Glucose  (extracellular space)

21. gamma-amylase (exo, acting on n=19 starch), EC 3.2.1.3
   18 H2O + starch (n=19, 3xalpha1-6, 15xalpha1-4)-e0 → 19 D-Glucose  (extracellular space)

Subsystem: glycogen degradation II